Organism: Gonium pectorale. Proteins placed by automatic annotation (unreviewed entries).

Sub-pathway: riboflavin from 2-hydroxy-3-oxobutyl phosphate and 5-amino-6-(D-ribitylamino)uracil
Step 1 of 2: 6,7-dimethyl-8-ribityllumazine synthase (EC 2.5.1.78). Genes: GPECTOR_38g370 (A0A150GBC2)
  (2S)-2-hydroxy-3-oxobutyl phosphate + 5-amino-6-(D-ribitylamino)uracil = 6,7-dimethyl-8-(1-D-ribityl)lumazine + phosphate + 2 H2O + H(+) [RHEA:26152]

Not placed at a step:
Other members. Genes: GPECTOR_239g568 (A0A150FWI5), GPECTOR_60g720 (A0A150G578)

Pathway: riboflavin biosynthesis (cofactor biosynthesis) in Gonium pectorale.
